# Cell division > cell cycle organisation > metaphase to anaphase transition > Anaphase-Promoting Complex/Cyclosome (APC/C)-dependent ubiquitination > APC/C E3 ubiquitin protein ligase complex > arc lamp subcomplex

Organism: Spirodela polyrhiza
Source: MapMan bin assignment (MapMan store resource 545)

Cell division > cell cycle organisation > metaphase to anaphase transition > Anaphase-Promoting Complex/Cyclosome (APC/C)-dependent ubiquitination > APC/C E3 ubiquitin protein ligase complex > arc lamp subcomplex > component APC3 (1):
- spipo12g0039700

Cell division > cell cycle organisation > metaphase to anaphase transition > Anaphase-Promoting Complex/Cyclosome (APC/C)-dependent ubiquitination > APC/C E3 ubiquitin protein ligase complex > arc lamp subcomplex > component APC6 (1):
spipo19g0006300

Cell division > cell cycle organisation > metaphase to anaphase transition > Anaphase-Promoting Complex/Cyclosome (APC/C)-dependent ubiquitination > APC/C E3 ubiquitin protein ligase complex > arc lamp subcomplex > component APC7 (1):
- spipo6g0045500

Cell division > cell cycle organisation > metaphase to anaphase transition > Anaphase-Promoting Complex/Cyclosome (APC/C)-dependent ubiquitination > APC/C E3 ubiquitin protein ligase complex > arc lamp subcomplex > component APC8 (1):
- spipo4g0104100

Identifier: 13.2.4.1.1.2
Parent bin: Cell division > cell cycle organisation > metaphase to anaphase transition > Anaphase-Promoting Complex/Cyclosome (APC/C)-dependent ubiquitination > APC/C E3 ubiquitin protein ligase complex
Child terms with annotated genes: Cell division > cell cycle organisation > metaphase to anaphase transition > Anaphase-Promoting Complex/Cyclosome (APC/C)-dependent ubiquitination > APC/C E3 ubiquitin protein ligase complex > arc lamp subcomplex > component APC3 (1); Cell division > cell cycle organisation > metaphase to anaphase transition > Anaphase-Promoting Complex/Cyclosome (APC/C)-dependent ubiquitination > APC/C E3 ubiquitin protein ligase complex > arc lamp subcomplex > component APC6 (1); Cell division > cell cycle organisation > metaphase to anaphase transition > Anaphase-Promoting Complex/Cyclosome (APC/C)-dependent ubiquitination > APC/C E3 ubiquitin protein ligase complex > arc lamp subcomplex > component APC7 (1); Cell division > cell cycle organisation > metaphase to anaphase transition > Anaphase-Promoting Complex/Cyclosome (APC/C)-dependent ubiquitination > APC/C E3 ubiquitin protein ligase complex > arc lamp subcomplex > component APC8 (1)
